Glycine, serine, alanine, and threonine metabolism in Klebsiella michiganensis M1
Subsystem of AGORA2 Klebsiella michiganensis M1, a genome-scale metabolic model of Klebsiella michiganensis M1, version 2.01. It holds 23 reactions and 33 genes.
Reactions are grouped by the subsystem they have in other AGORA2 strains.

1. Aminoacetone:Oxygen Oxidoreductase (Deaminating) (Flavin-Containing), EC 1.4.3.21, 1.4.3.4, 1.4.3.6
   ammonioacetone + H2O + O2 -> Hydrogen peroxide + methylglyoxal + Ammonium  (cytoplasm)
   Genes: Klebsiella_michiganensis_M1__.RAST.CDS.3616

2. aspartate kinase, irreversible
   L-aspartate + ATP -> 4-Phospho-L-aspartate + ADP  (cytoplasm)
   Genes: Klebsiella_michiganensis_M1__.RAST.CDS.1384 or Klebsiella_michiganensis_M1__.RAST.CDS.1203 or Klebsiella_michiganensis_M1__.RAST.CDS.1850

3. aspartate-semialdehyde dehydrogenase, EC 1.2.1.11
   L-Aspartate 4-semialdehyde + NADP+ + phosphate <-> 4-Phospho-L-aspartate + H+ + NADPH  (cytoplasm)
   Genes: Klebsiella_michiganensis_M1__.RAST.CDS.676 or Klebsiella_michiganensis_M1__.RAST.CDS.3585

4. choline dehydrogenase, EC 1.1.1.-, 1.1.1.1
   Choline + NAD+ -> betaine aldehyde + H+ + NADH  (cytoplasm)
   Genes: Klebsiella_michiganensis_M1__.RAST.CDS.2550 or Klebsiella_michiganensis_M1__.RAST.CDS.4982

5. betaine-aldehyde dehydrogenase, EC 1.2.1.8
   betaine aldehyde + H2O + NAD+ -> glycine betaine + 2 H+ + NADH  (cytoplasm)
   Genes: Klebsiella_michiganensis_M1__.RAST.CDS.2551

6. betaine-aldehyde dehydrogenase, EC 1.2.1.8
   betaine aldehyde + H2O + NADP+ -> glycine betaine + 2 H+ + NADPH  (cytoplasm)
   Genes: Klebsiella_michiganensis_M1__.RAST.CDS.2551

7. homoserine dehydrogenase (NADH), EC 1.1.1.3
   L-homoserine + NAD+ <-> L-Aspartate 4-semialdehyde + H+ + NADH  (cytoplasm)
   Genes: Klebsiella_michiganensis_M1__.RAST.CDS.1850 or Klebsiella_michiganensis_M1__.RAST.CDS.1203

8. homoserine dehydrogenase (NADPH), EC 1.1.1.3
   L-homoserine + NADP+ <-> L-Aspartate 4-semialdehyde + H+ + NADPH  (cytoplasm)
   Genes: Klebsiella_michiganensis_M1__.RAST.CDS.1203 or Klebsiella_michiganensis_M1__.RAST.CDS.1850

9. homoserine kinase, EC 2.7.1.39
   ATP + L-homoserine -> ADP + H+ + O-phosphonato-L-homoserine(2-)  (cytoplasm)
   Genes: Klebsiella_michiganensis_M1__.RAST.CDS.1851

10. Threonine Synthase, EC 4.2.3.1
   H2O + O-phosphonato-L-homoserine(2-) -> phosphate + L-threonine  (cytoplasm)
   Genes: Klebsiella_michiganensis_M1__.RAST.CDS.1852

11. Threonine aldolase
   L-threonine -> Acetaldehyde + Glycine  (cytoplasm)
   Genes: Klebsiella_michiganensis_M1__.RAST.CDS.2900

12. glycine-cleavage complex, EC 1.4.4.2
   Glycine + H+ + Lipoylprotein -> S-Aminomethyldihydrolipoylprotein + CO2  (cytoplasm)
   Genes: Klebsiella_michiganensis_M1__.RAST.CDS.173

13. glycine cleavage complex, EC 2.1.2.10
   S-Aminomethyldihydrolipoylprotein + 5,6,7,8-Tetrahydrofolate -> Dihydrolipolprotein + 5,10-Methylenetetrahydrofolate + Ammonium  (cytoplasm)
   Genes: Klebsiella_michiganensis_M1__.RAST.CDS.175 and Klebsiella_michiganensis_M1__.RAST.CDS.174

14. glycine-cleavage complex, EC 1.8.1.4
   Dihydrolipolprotein + NAD+ -> H+ + Lipoylprotein + NADH  (cytoplasm)
   Genes: Klebsiella_michiganensis_M1__.RAST.CDS.1986 or (Klebsiella_michiganensis_M1__.RAST.CDS.174 and Klebsiella_michiganensis_M1__.RAST.CDS.173) or (unknown gene and Klebsiella_michiganensis_M1__.RAST.CDS.174 and unknown gene)

15. glycine C-acetyltransferase irreversible
   Acetyl-CoA + Glycine -> L-2-amino-3-oxobutanoic acid + CoA  (cytoplasm)
   Genes: Klebsiella_michiganensis_M1__.RAST.CDS.893

16. L-threonine dehydrogenase, EC 1.1.1.103
   NAD+ + L-threonine -> L-2-amino-3-oxobutanoic acid + H+ + NADH  (cytoplasm)
   Genes: Klebsiella_michiganensis_M1__.RAST.CDS.892

17. L-Threonine Deaminase, EC 4.3.1.19
   L-threonine -> 2-Oxobutanoate + Ammonium  (cytoplasm)
   Genes: Klebsiella_michiganensis_M1__.RAST.CDS.1235 or Klebsiella_michiganensis_M1__.RAST.CDS.6100

18. 3-Phospho-D-glycerateNAD+ 2-oxidoreductase, EC 1.1.1.95
   3-Phospho-D-glycerate + NAD+ <-> 3-phosphonatooxypyruvate(3-) + H+ + NADH  (cytoplasm)
   Genes: Klebsiella_michiganensis_M1__.RAST.CDS.182 or Klebsiella_michiganensis_M1__.RAST.CDS.5397 or Klebsiella_michiganensis_M1__.RAST.CDS.2603 or Klebsiella_michiganensis_M1__.RAST.CDS.745 or Klebsiella_michiganensis_M1__.RAST.CDS.3942 or Klebsiella_michiganensis_M1__.RAST.CDS.2604

19. Phosphoserine Transaminase, EC 2.6.1.52
   3-phosphonatooxypyruvate(3-) + L-glutamate -> 2-Oxoglutarate + O-Phospho-L-serine  (cytoplasm)
   Genes: Klebsiella_michiganensis_M1__.RAST.CDS.2939

20. Phosphoserine Phosphatase (L-Serine), EC 3.1.3.3
   H2O + O-Phospho-L-serine -> phosphate + L-serine  (cytoplasm)
   Genes: Klebsiella_michiganensis_M1__.RAST.CDS.1835 or Klebsiella_michiganensis_M1__.RAST.CDS.2201 or Klebsiella_michiganensis_M1__.RAST.CDS.3009

21. glycine hydroxymethyltransferase
   L-serine + 5,6,7,8-Tetrahydrofolate -> Glycine + H2O + 5,10-Methylenetetrahydrofolate  (cytoplasm)
   Genes: Klebsiella_michiganensis_M1__.RAST.CDS.5249

22. serine-pyruvate aminotransferase, EC 2.6.1.51
   Pyruvate + L-serine <-> L-alanine + 3-hydroxypyruvate  (cytoplasm)
   Genes: Klebsiella_michiganensis_M1__.RAST.CDS.3115 and Klebsiella_michiganensis_M1__.RAST.CDS.3115

23. d_Serine deaminase, EC 4.3.1.18
   D-serine -> Ammonium + Pyruvate  (cytoplasm)
   Genes: Klebsiella_michiganensis_M1__.RAST.CDS.1022

Genes: Klebsiella_michiganensis_M1__.RAST.CDS.3616, Klebsiella_michiganensis_M1__.RAST.CDS.676, Klebsiella_michiganensis_M1__.RAST.CDS.3585, Klebsiella_michiganensis_M1__.RAST.CDS.1384, Klebsiella_michiganensis_M1__.RAST.CDS.1203, Klebsiella_michiganensis_M1__.RAST.CDS.1850, Klebsiella_michiganensis_M1__.RAST.CDS.2551, Klebsiella_michiganensis_M1__.RAST.CDS.2550, Klebsiella_michiganensis_M1__.RAST.CDS.4982, Klebsiella_michiganensis_M1__.RAST.CDS.173, Klebsiella_michiganensis_M1__.RAST.CDS.175, Klebsiella_michiganensis_M1__.RAST.CDS.174, Klebsiella_michiganensis_M1__.RAST.CDS.1986, Klebsiella_michiganensis_M1__.RAST.CDS.5249, Klebsiella_michiganensis_M1__.RAST.CDS.893, Klebsiella_michiganensis_M1__.RAST.CDS.1851, Klebsiella_michiganensis_M1__.RAST.CDS.182, Klebsiella_michiganensis_M1__.RAST.CDS.5397, Klebsiella_michiganensis_M1__.RAST.CDS.2603, Klebsiella_michiganensis_M1__.RAST.CDS.745, Klebsiella_michiganensis_M1__.RAST.CDS.3942, Klebsiella_michiganensis_M1__.RAST.CDS.2604, Klebsiella_michiganensis_M1__.RAST.CDS.2939, Klebsiella_michiganensis_M1__.RAST.CDS.1835, Klebsiella_michiganensis_M1__.RAST.CDS.2201, Klebsiella_michiganensis_M1__.RAST.CDS.3009, Klebsiella_michiganensis_M1__.RAST.CDS.1022, Klebsiella_michiganensis_M1__.RAST.CDS.3115, Klebsiella_michiganensis_M1__.RAST.CDS.2900, Klebsiella_michiganensis_M1__.RAST.CDS.892, Klebsiella_michiganensis_M1__.RAST.CDS.1235, Klebsiella_michiganensis_M1__.RAST.CDS.6100, Klebsiella_michiganensis_M1__.RAST.CDS.1852